# Pyruvate metabolism - Brachybacterium faecium
KEGG pathway bfa00620
Organism: Brachybacterium faecium (Prokaryotes > Bacteria > Actinomycetota > Brachybacterium)
Projected from a reference pathway through KEGG orthologs, so not all of it need apply to this organism.
Class: Metabolism > Carbohydrate metabolism

Pyruvate oxidation, pyruvate => acetyl-CoA (module M00307, complete in this genome)
(1) Pyruvate + Thiamin diphosphate => 2-(alpha-Hydroxyethyl)thiamine diphosphate. Pyruvate + Thiamin diphosphate <=> 2-(alpha-Hydroxyethyl)thiamine diphosphate + CO2 (R00014, EC 1.2.4.1). Catalysed by pyruvate dehydrogenase E1 component: Bfae_16730, Bfae_08230.
(2) 2-(alpha-Hydroxyethyl)thiamine diphosphate + Enzyme N6-(lipoyl)lysine <=> [Dihydrolipoyllysine-residue acetyltransferase] S-acetyldihydrolipoyllysine + Thiamin diphosphate (R03270, EC 1.2.4.1). Catalysed by pyruvate dehydrogenase E1 component: Bfae_16730, Bfae_08230.
(3) [Dihydrolipoyllysine-residue acetyltransferase] S-acetyldihydrolipoyllysine <=> Acetyl-CoA + Enzyme N6-(dihydrolipoyl)lysine. Acetyl-CoA + Enzyme N6-(dihydrolipoyl)lysine <=> CoA + [Dihydrolipoyllysine-residue acetyltransferase] S-acetyldihydrolipoyllysine (R02569, EC 2.3.1.12). Catalysed by pyruvate dehydrogenase E2 component (dihydrolipoyllysine-residue acetyltransferase): Bfae_16440.
  Alternative to steps 1-3: Pyruvate => Acetyl-CoA. Pyruvate + CoA + NAD+ <=> Acetyl-CoA + CO2 + NADH + H+ (R00209, EC 1.2.1.104). Catalysed by pyruvate dehydrogenase E1 component: Bfae_16730, Bfae_08230; dihydrolipoyl dehydrogenase: Bfae_16430; pyruvate dehydrogenase E2 component (dihydrolipoyllysine-residue acetyltransferase): Bfae_16440.
(4) Enzyme N6-(dihydrolipoyl)lysine <=> Enzyme N6-(lipoyl)lysine. Enzyme N6-(dihydrolipoyl)lysine + NAD+ <=> Enzyme N6-(lipoyl)lysine + NADH + H+ (R07618, EC 1.8.1.4). Catalysed by dihydrolipoyl dehydrogenase: Bfae_16430.

Phosphate acetyltransferase-acetate kinase pathway, acetyl-CoA => acetate (module M00579, complete in this genome)
(1) Acetyl-CoA <=> Acetyl phosphate. Acetyl-CoA + Orthophosphate <=> CoA + Acetyl phosphate (R00230, EC 2.3.1.8). Catalysed by phosphate acetyltransferase: Bfae_08770.
(2) Acetyl phosphate <=> Acetate. ATP + Acetate <=> ADP + Acetyl phosphate (R00315, EC 2.7.2.1). Catalysed by acetate kinase: Bfae_08760.

Further reactions
  Phosphoenolpyruvate => Oxaloacetate. Orthophosphate + Oxaloacetate <=> H2O + Phosphoenolpyruvate + CO2 (R00345, EC 4.1.1.31). Catalysed by phosphoenolpyruvate carboxylase: Bfae_07300.
  Phosphoenolpyruvate => Pyruvate. ATP + Pyruvate <=> ADP + Phosphoenolpyruvate (R00200, EC 2.7.1.40). Catalysed by pyruvate kinase: Bfae_14930.
  Acetyl phosphate => Acetate. Acetyl phosphate + H2O <=> Acetate + Orthophosphate (R00317, EC 3.6.1.7). Catalysed by acylphosphatase: Bfae_22230.
  Acetate <=> Acetyl adenylate. ATP + Acetate <=> Diphosphate + Acetyl adenylate (R00316, EC 6.2.1.1). Catalysed by acetyl-CoA synthetase: Bfae_12630.
  Acetyl adenylate <=> Acetyl-CoA. Acetyl adenylate + CoA <=> AMP + Acetyl-CoA (R00236, EC 6.2.1.1). Catalysed by acetyl-CoA synthetase: Bfae_12630.
  Acetyl-CoA => Acetoacetyl-CoA. 2 Acetyl-CoA <=> CoA + Acetoacetyl-CoA (R00238, EC 2.3.1.9). Catalysed by acetyl-CoA C-acetyltransferase: Bfae_30280, Bfae_31290, Bfae_23480.
  Acetyl-CoA => (S)-Malate. (S)-Malate + CoA <=> Acetyl-CoA + H2O + Glyoxylate (R00472, EC 2.3.3.9). Catalysed by malate synthase: Bfae_08200.
  (S)-Malate <=> Pyruvate. (S)-Malate + NAD+ <=> Pyruvate + CO2 + NADH + H+ (R00214, EC 1.1.1.38). Catalysed by malate dehydrogenase (oxaloacetate-decarboxylating): Bfae_08210, Bfae_20210.
  Pyruvate => Acetate. Pyruvate + Ubiquinone + H2O <=> Acetate + Ubiquinol + CO2 (R03145, EC 1.2.5.1). Catalysed by pyruvate dehydrogenase (quinone): Bfae_02520.
  Acetyl-CoA => Malonyl-CoA. ATP + Acetyl-CoA + HCO3- <=> ADP + Orthophosphate + Malonyl-CoA (R00742, EC 6.4.1.2). Catalysed by acetyl-CoA/propionyl-CoA/long-chain acyl-CoA carboxylase, biotin carboxylase, biotin carboxyl carrier protein: Bfae_21160.
  Acetyl-CoA => alpha-Isopropylmalate. alpha-Isopropylmalate + CoA <=> Acetyl-CoA + 3-Methyl-2-oxobutanoic acid + H2O (R01213, EC 2.3.3.13). Catalysed by 2-isopropylmalate synthase: Bfae_18750, Bfae_17210.
  Pyruvate <=> (R)-Lactate. (R)-Lactate + Quinone <=> Pyruvate + Hydroquinone (R11591, EC 1.1.5.12). Catalysed by D-lactate dehydrogenase (quinone): Bfae_05140.
  (R)-Lactate <=> Pyruvate. (R)-Lactate + NAD+ <=> Pyruvate + NADH + H+ (R00704, EC 1.1.1.28). Catalysed by D-lactate dehydrogenase (quinone): Bfae_05140.
  Phosphoenolpyruvate => Pyruvate. Nucleoside triphosphate + Pyruvate <=> NDP + Phosphoenolpyruvate (R02320, EC 2.7.1.40). Catalysed by pyruvate kinase: Bfae_14930.
  (S)-Malate <=> Fumarate. (S)-Malate <=> Fumarate + H2O (R01082, EC 4.2.1.2). Catalysed by fumarate hydratase, class II: Bfae_23010.
  (S)-Malate <=> Oxaloacetate. (S)-Malate + FAD <=> Oxaloacetate + FADH2 (R01257, EC 1.1.5.4). Catalysed by malate dehydrogenase (quinone): Bfae_12960.
  (S)-Lactate => Pyruvate. (S)-Lactate + 2 Ferricytochrome c <=> Pyruvate + 2 Ferrocytochrome c + 2 H+ (R00196, EC 1.1.2.3). Catalysed by L-lactate dehydrogenase (cytochrome): Bfae_12000.
  (S)-Lactate <=> (R)-Lactate (R01450, EC 5.1.2.1). Catalysed by lactate racemase: Bfae_31130.
  Ethanol <=> Acetaldehyde. Ethanol + NADP+ <=> Acetaldehyde + NADPH + H+ (R00746, EC 1.1.1.2). Catalysed by alcohol dehydrogenase (NADP+): Bfae_18470.
  Acetaldehyde <=> Acetate. Acetaldehyde + NAD+ + H2O <=> Acetate + NADH + H+ (R00710, EC 1.2.1.3). Catalysed by aldehyde dehydrogenase (NAD+): Bfae_02560.
  Acetaldehyde <=> Acetate. Acetaldehyde + NADP+ + H2O <=> Acetate + NADPH + H+ (R00711, EC 1.2.1.-). Catalysed by aldehyde dehydrogenase: Bfae_28630.
  Ethanol <=> Acetaldehyde. Ethanol + NAD+ <=> Acetaldehyde + NADH + H+ (R00754, EC 1.1.1.1). Catalysed by alcohol dehydrogenase: Bfae_07850.
  (R)-S-Lactoylglutathione => (R)-Lactate. (R)-S-Lactoylglutathione + H2O <=> Glutathione + (R)-Lactate (R01736, EC 3.1.2.6). Catalysed by hydroxyacylglutathione hydrolase: Bfae_28130.
  (R)-S-Lactoylglutathione <=> Methylglyoxal. (R)-S-Lactoylglutathione <=> Glutathione + Methylglyoxal (R02530, EC 4.4.1.5). Catalysed by lactoylglutathione lyase: Bfae_25730.

Modules complete in this genome
  Phosphate acetyltransferase-acetate kinase pathway, acetyl-CoA => acetate (M00579)
  Pyruvate oxidation, pyruvate => acetyl-CoA (M00307)
